Organism: Acidothermus cellulolyticus 11B. Proteins placed by automatic annotation (unreviewed entries).

Member: beta-ketoacyl-[acyl-carrier-protein] synthase III (EC 2.3.1.180). Genes: fabH (Acel_0877, A0LT90)
  malonyl-[ACP] + acetyl-CoA + H(+) = 3-oxobutanoyl-[ACP] + CO2 + CoA [RHEA:12080]
Member: 3-oxoacyl-[acyl-carrier-protein] reductase (EC 1.1.1.100). Genes: Acel_1151 (A0LU13)
  a (3R)-hydroxyacyl-[ACP] + NADP(+) = a 3-oxoacyl-[ACP] + NADPH + H(+) [RHEA:17397]
Member: beta-ketoacyl-[acyl-carrier-protein] synthase I (EC 2.3.1.41); beta-ketoacyl-[acyl-carrier-protein] synthase II (EC 2.3.1.179). Genes: Acel_0875 (A0LT88), Acel_1199 (A0LU61)
  a fatty acyl-[ACP] + malonyl-[ACP] + H(+) = a 3-oxoacyl-[ACP] + holo-[ACP] + CO2 [RHEA:22836]
  (9Z)-hexadecenoyl-[ACP] + malonyl-[ACP] + H(+) = 3-oxo-(11Z)-octadecenoyl-[ACP] + holo-[ACP] + CO2 [RHEA:55040]

Pathway: fatty acid biosynthesis (lipid metabolism) in Acidothermus cellulolyticus 11B.
